Beta-ketoadipate pathway in Trinickia violacea

Class: Aromatic compound metabolism. Proteins placed by automatic annotation (unreviewed entries).

Sub-pathway: 5-oxo-4,5-dihydro-2-furylacetate from catechol
Step 1 of 3: catechol 1,2-dioxygenase (EC 1.13.11.1). Genes: catA (FAZ95_38410, A0A4P8J3Z5)
  catechol + O2 = cis,cis-muconate + 2 H(+) [RHEA:23852]
Step 3 of 3: muconolactone Delta-isomerase (EC 5.3.3.4). Genes: catC (FAZ95_38405, A0A4P8J1B9)
  (S)-muconolactone = (4,5-dihydro-5-oxofuran-2-yl)-acetate [RHEA:12348]
